L-cysteine biosynthesis in Physeter macrocephalus

Class: Amino-acid biosynthesis. Proteins placed by automatic annotation (unreviewed entries).

Sub-pathway: L-cysteine from L-homocysteine and L-serine
Step 1 of 2: cystathionine beta-synthase (EC 4.2.1.22). Genes: CBS (A0A455BJQ7)
  L-homocysteine + L-serine = L,L-cystathionine + H2O [RHEA:10112]
Step 2 of 2: cystathionine gamma-lyase (EC 4.4.1.1); homocysteine desulfhydrase (EC 4.4.1.2). Genes: CTH (A0A2Y9EM43)
  L,L-cystathionine + H2O = 2-oxobutanoate + L-cysteine + NH4(+) [RHEA:14005]
  L-homocysteine + H2O = 2-oxobutanoate + hydrogen sulfide + NH4(+) + H(+) [RHEA:14501]
  L-cysteine + H2O = hydrogen sulfide + pyruvate + NH4(+) + H(+) [RHEA:24931]
  L-homoserine = 2-oxobutanoate + NH4(+) [RHEA:24923]
  L-selenocystathionine + H2O = L-selenocysteine + 2-oxobutanoate + NH4(+) [RHEA:31151]
Step 2 of 2: cystathionine gamma-lyase (EC 4.4.1.1); homocysteine desulfhydrase (EC 4.4.1.2). Genes: CTH (A0A2Y9ELC6)
  L,L-cystathionine + H2O = 2-oxobutanoate + L-cysteine + NH4(+) [RHEA:14005]
  L-homoserine = 2-oxobutanoate + NH4(+) [RHEA:24923]
  L-homocysteine + H2O = 2-oxobutanoate + hydrogen sulfide + NH4(+) + H(+) [RHEA:14501]
  L-cysteine + H2O = hydrogen sulfide + pyruvate + NH4(+) + H(+) [RHEA:24931]
  L-selenocystathionine + H2O = L-selenocysteine + 2-oxobutanoate + NH4(+) [RHEA:31151]
Step 2 of 2: cystathionine gamma-lyase (EC 4.4.1.1); homocysteine desulfhydrase (EC 4.4.1.2). Genes: CTH (A0A2Y9EK83)
  L,L-cystathionine + H2O = 2-oxobutanoate + L-cysteine + NH4(+) [RHEA:14005]
  L-cysteine + H2O = hydrogen sulfide + pyruvate + NH4(+) + H(+) [RHEA:24931]
  L-homoserine = 2-oxobutanoate + NH4(+) [RHEA:24923]
  L-homocysteine + H2O = 2-oxobutanoate + hydrogen sulfide + NH4(+) + H(+) [RHEA:14501]
  L-selenocystathionine + H2O = L-selenocysteine + 2-oxobutanoate + NH4(+) [RHEA:31151]
